7-cyano-7-deazaguanine biosynthesis in Thermococcus siculi

Class: Purine metabolism. Proteins placed by automatic annotation (unreviewed entries).

Member: 7-carboxy-7-deazaguanine synthase (EC 4.3.99.3). Genes: queE (A3L11_06995, A0A2Z2MMX7)
  6-carboxy-5,6,7,8-tetrahydropterin + H(+) = 7-carboxy-7-carbaguanine + NH4(+) [RHEA:27974]
Member: 7-cyano-7-deazaguanine synthase (EC 6.3.4.20). Genes: queC (A3L11_00530, A0A2Z2MPC9)
  7-carboxy-7-carbaguanine + NH4(+) + 2 ATP = 7-cyano-7-carbaguanine + 2 AMP + 2 diphosphate + 2 H(+) [RHEA:27982]
